Pathway: Chlorocyclohexane and chlorobenzene degradation - Paraburkholderia acidisoli
KEGG pathway pacs00361
Organism: Paraburkholderia acidisoli (Prokaryotes > Bacteria > Betaproteobacteria > Paraburkholderia)
Projected from a reference pathway through KEGG orthologs, so not all of it need apply to this organism.
Class: Metabolism > Xenobiotics biodegradation and metabolism

[Reactions]
* Chloranil => Tetrachlorohydroquinone. Tetrachlorohydroquinone + NAD+ <=> Chloranil + NADH + H+ (R11585, EC 1.1.1.404). Catalysed by tetrachlorobenzoquinone reductase: FAZ98_16390.
* 2,5-Dichloro-carboxymethylenebut-2-en-4-olide => 2,5-Dichloro-4-oxohex-2-enedioate. 2,5-Dichloro-carboxymethylenebut-2-en-4-olide + H2O <=> 2,5-Dichloro-4-oxohex-2-enedioate (R06835, EC 3.1.1.45). Catalysed by carboxymethylenebutenolidase: FAZ98_17835.
* Chloroacetic acid => Glycolate. Chloroacetic acid + H2O <=> Glycolate + Hydrochloric acid (R05287, EC 3.8.1.2, 3.8.1.3). Catalysed by 2-haloacid dehalogenase: FAZ98_06015; haloacetate dehalogenase: FAZ98_00820, FAZ98_29335.
* cis-2-Chloro-4-carboxymethylenebut-2-en-1,4-olide => 2-Chloromaleylacetate. cis-2-Chloro-4-carboxymethylenebut-2-en-1,4-olide + H2O <=> 2-Chloromaleylacetate (R05511, EC 3.1.1.45). Catalysed by carboxymethylenebutenolidase: FAZ98_17835.
* trans-4-Carboxymethylenebut-2-en-4-olide => 2-Maleylacetate. trans-4-Carboxymethylenebut-2-en-4-olide + H2O <=> 2-Maleylacetate (R06838, EC 3.1.1.45). Catalysed by carboxymethylenebutenolidase: FAZ98_17835.
* 4-Chlorocatechol => 3-Chloro-cis,cis-muconate. 4-Chlorocatechol + Oxygen <=> 3-Chloro-cis,cis-muconate (R04258, EC 1.13.11.1). Catalysed by catechol 1,2-dioxygenase: catA (FAZ98_33390).
* cis-4-Carboxymethylenebut-2-en-4-olide => 2-Maleylacetate. cis-4-Carboxymethylenebut-2-en-4-olide + H2O <=> 2-Maleylacetate (R03893, EC 3.1.1.45). Catalysed by carboxymethylenebutenolidase: FAZ98_17835.
* 3-Chloro-cis,cis-muconate => Protoanemonin. 3-Chloro-cis,cis-muconate <=> Protoanemonin + Hydrochloric acid + CO2 (R05390, EC 5.5.1.1). Catalysed by muconate cycloisomerase: FAZ98_33400.
* Protoanemonin => cis-Acetylacrylate. Protoanemonin + H2O <=> cis-Acetylacrylate (R05510, EC 3.1.1.45). Catalysed by carboxymethylenebutenolidase: FAZ98_17835.
* 4-Chlorocatechol => 5-Chloro-2-hydroxymuconic semialdehyde. 4-Chlorocatechol + Oxygen <=> 5-Chloro-2-hydroxymuconic semialdehyde (R05406, EC 1.13.11.2). Catalysed by catechol 2,3-dioxygenase: FAZ98_24785.
* Tetrachlorocatechol => Tetrachloro-cis,cis-muconate. Tetrachlorocatechol + Oxygen <=> Tetrachloro-cis,cis-muconate (R09134, EC 1.13.11.1). Catalysed by catechol 1,2-dioxygenase: catA.
* 2,3,5-Trichlorodienelactone => 2,3,5-Trichloromaleylacetate. 2,3,5-Trichlorodienelactone + H2O <=> 2,3,5-Trichloromaleylacetate (R09136, EC 3.1.1.45). Catalysed by carboxymethylenebutenolidase: FAZ98_17835.
